One subsystem of EMBL GEMs Maribacter arcticus DSM 23546, a genome-scale metabolic model of Maribacter arcticus DSM 23546: 93 reactions and 30 genes.
The model file names no subsystems; reactions are grouped by the subsystem or pathway that their identifiers have in BiGG, VMH, KEGG or MetaCyc, so a group may be only a fragment of its pathway.

1. H+/Isovalerate symport (periplasm)
   H+ [periplasm] + 3-Methylbutanoic acid [periplasm] → H+ [cytosol] + 3-Methylbutanoic acid [cytosol]
   Genes: WP_079512161.1

2. Na+/Isovalerate symport (periplasm)
   Sodium [periplasm] + 3-Methylbutanoic acid [periplasm] → Sodium [cytosol] + 3-Methylbutanoic acid [cytosol]
   Genes: WP_079512161.1

3. 3OXOADPt LPAREN pp RPAREN
   H+ [periplasm] + 3-Oxoadipate [periplasm] ⇌ H+ [cytosol] + 3-Oxoadipate [cytosol]

4. 4 hydroxyphenylacetate transport in via proton symport periplasm
   H+ [periplasm] + 4-Hydroxyphenylacetate [periplasm] → H+ [cytosol] + 4-Hydroxyphenylacetate [cytosol]
   Genes: WP_079510743.1

5. 5-Dehydro-D-gluconate transport via proton symport, reversible (periplasm)
   5-Dehydro-D-gluconate [periplasm] + H+ [periplasm] ⇌ 5-Dehydro-D-gluconate [cytosol] + H+ [cytosol]
   Genes: WP_079511151.1

6. Acetate reversible transport via proton symport (periplasm)
   Acetate [periplasm] + H+ [periplasm] ⇌ Acetate [cytosol] + H+ [cytosol]
   Genes: WP_079512161.1

7. Na+/Acetate symport (periplasm)
   Acetate [periplasm] + Sodium [periplasm] ⇌ Acetate [cytosol] + Sodium [cytosol]
   Genes: WP_079512161.1

8. D-alanyl-D-alanine (DalaDala) transport via ABC system (periplasm)
   ATP [cytosol] + H2O [cytosol] + D-Alanyl-D-alanine [periplasm] → ADP [cytosol] + D-Alanyl-D-alanine [cytosol] + H+ [cytosol] + Phosphate [cytosol]

9. Arsenite transporter via sodium antiport (periplasm)
   Arsenite [cytosol] + Sodium [periplasm] → Sodium [cytosol] + Arsenite [periplasm]
   Genes: WP_079511988.1

10. L-aspartate transport in via proton symport (periplasm)
   L-Aspartate [periplasm] + H+ [periplasm] → L-Aspartate [cytosol] + H+ [cytosol]
   Genes: WP_079513513.1

11. Butyrate transport via proton symport, reversible (periplasm)
   Butyrate (n-C4:0) [periplasm] + H+ [periplasm] ⇌ Butyrate (n-C4:0) [cytosol] + H+ [cytosol]
   Genes: WP_079512161.1

12. Butyrate transport via sodium symport (periplasm)
   Butyrate (n-C4:0) [periplasm] + Sodium [periplasm] → Butyrate (n-C4:0) [cytosol] + Sodium [cytosol]
   Genes: WP_079512161.1

13. Calcium transport via ABC system (periplasm), EC 3.6.3.8
   ATP [cytosol] + H2O [cytosol] + Calcium [periplasm] → ADP [cytosol] + Calcium [cytosol] + H+ [cytosol] + Phosphate [cytosol]
   Genes: WP_079510695.1

14. CO2 transporter via diffusion (periplasm)
   CO2 [periplasm] ⇌ CO2 [cytosol]
   Genes: none (spontaneous)

15. D-alanine transport in via proton symport (periplasm)
   D-Alanine [periplasm] + H+ [periplasm] → D-Alanine [cytosol] + H+ [cytosol]

16. D-arabinose transport via proton antiport (periplasm)
   H+ [periplasm] + D Arabinose [cytosol] → H+ [cytosol] + D Arabinose [periplasm]
   Genes: WP_079510563.1 or WP_079511138.1 or WP_079513176.1

17. Ethanol reversible transport via diffusion (periplasm)
   Ethanol [periplasm] ⇌ Ethanol [cytosol]
   Genes: none (spontaneous)

18. Fatty-acid--CoA ligase (isobutanoate transport via vectoral Co-A coupling)
   ATP [cytosol] + Coenzyme A [cytosol] + H+ [periplasm] + Isobutyrate [periplasm] → AMP [cytosol] + H+ [cytosol] + Diphosphate [cytosol] + Isobutyryl-CoA [cytosol]

19. Iron (II) transport via ABC system (GTP) (periplasm)
   GTP [cytosol] + H2O [cytosol] + Fe2+ [periplasm] → Fe2+ [cytosol] + GDP [cytosol] + H+ [cytosol] + Phosphate [cytosol]
   Genes: WP_079514388.1

20. Iron (III) transport via ABC system (GTP) (periplasm)
   GTP [cytosol] + H2O [cytosol] + Fe3+ [periplasm] → Fe3+ [cytosol] + GDP [cytosol] + H+ [cytosol] + Phosphate [cytosol]
   Genes: WP_079514388.1

21. D-fructuronate transport via proton symport, reversible (periplasm)
   D-Fructuronate [periplasm] + H+ [periplasm] ⇌ D-Fructuronate [cytosol] + H+ [cytosol]

22. L-fucose transport via proton symport (periplasm)
   L-Fucose [periplasm] + H+ [periplasm] ⇌ L-Fucose [cytosol] + H+ [cytosol]
   Genes: WP_079510599.1

23. Sn-glycerol-3-phosphoethanolamine transport via ABC system (periplasm)
   ATP [cytosol] + H2O [cytosol] + Sn-Glycero-3-phosphoethanolamine [periplasm] → ADP [cytosol] + Sn-Glycero-3-phosphoethanolamine [cytosol] + H+ [cytosol] + Phosphate [cytosol]

24. Sn-glycerol-3-phosphoglycerol transport via ABC system (periplasm)
   ATP [cytosol] + H2O [cytosol] + Glycerophosphoglycerol [periplasm] → ADP [cytosol] + Glycerophosphoglycerol [cytosol] + H+ [cytosol] + Phosphate [cytosol]

25. D-gluconate transport via proton symport, reversible (periplasm)
   D-Gluconate [periplasm] + H+ [periplasm] ⇌ D-Gluconate [cytosol] + H+ [cytosol]
   Genes: WP_079511151.1 or WP_079511436.1

26. L-glutamate transport via proton symport, reversible (periplasm)
   L-Glutamate [periplasm] + H+ [periplasm] ⇌ L-Glutamate [cytosol] + H+ [cytosol]
   Genes: WP_079513513.1

27. Glycolate transport via proton symport, reversible (periplasm)
   Glycolate [periplasm] + H+ [periplasm] ⇌ Glycolate [cytosol] + H+ [cytosol]
   Genes: WP_079512741.1

28. Glycerol transport via channel (periplasm)
   Glycerol [cytosol] ⇌ Glycerol [periplasm]
   Genes: none (spontaneous)

29. H2O transport via diffusion (periplasm)
   H2O [periplasm] ⇌ H2O [cytosol]
   Genes: none (spontaneous)

30. L-idonate transport via proton symport, reversible (periplasm), EC 3.6.3
   H+ [periplasm] + L-Idonate [periplasm] ⇌ H+ [cytosol] + L-Idonate [cytosol]
   Genes: WP_079511151.1

31. L-isoleucine reversible transport via proton symport (periplasm)
   H+ [periplasm] + L-Isoleucine [periplasm] ⇌ H+ [cytosol] + L-Isoleucine [cytosol]
   Genes: WP_079512365.1

32. Na+/myo-inositol symporter (periplasm)
   Myo-Inositol [periplasm] + Sodium [periplasm] → Myo-Inositol [cytosol] + Sodium [cytosol]
   Genes: WP_079511144.1

33. KDO(2)-lipid IV A transport via ABC system (periplasm)
   ATP [cytosol] + H2O [cytosol] + KDO(2)-lipid IV(A) [cytosol] → ADP [cytosol] + H+ [cytosol] + Phosphate [cytosol] + KDO(2)-lipid IV(A) [periplasm]
   Genes: WP_079510542.1 or WP_079513781.1

34. L-alanyl-D-glutamate transport in via proton symport (periplasm)
   L-alanine-D-glutamate [periplasm] + H+ [periplasm] → L-alanine-D-glutamate [cytosol] + H+ [cytosol]
   Genes: WP_079514065.1

35. L-alanyl-L-glutamate transport in via proton symport (periplasm)
   L-alanine-L-glutamate [periplasm] + H+ [periplasm] → L-alanine-L-glutamate [cytosol] + H+ [cytosol]
   Genes: WP_079514065.1

36. Lactose transport via proton aniport (periplasm)
   Lactose [cytosol] + H+ [periplasm] → H+ [cytosol] + Lactose [periplasm]
   Genes: WP_079513176.1

37. L-leucine reversible transport via proton symport (periplasm)
   H+ [periplasm] + L-Leucine [periplasm] ⇌ H+ [cytosol] + L-Leucine [cytosol]
   Genes: WP_079512365.1

38. L-lysine transport out via proton antiport (cytoplasm to periplasm)
   L-Lysine [cytosol] + H+ [periplasm] → H+ [cytosol] + L-Lysine [periplasm]
   Genes: WP_079510866.1

39. Maltohexaose transport via ABC system (periplasm)
   ATP [cytosol] + H2O [cytosol] + Maltohexaose [periplasm] → ADP [cytosol] + H+ [cytosol] + Maltohexaose [cytosol] + Phosphate [cytosol]

40. Methanol reversible transport via diffusion (periplasm)
   Methanol [periplasm] ⇌ Methanol [cytosol]
   Genes: none (spontaneous)

41. Nickel transport out via antiport (periplasm)
   Nickel [cytosol] + H+ [periplasm] + Potassium [periplasm] → H+ [cytosol] + Potassium [cytosol] + Nickel [periplasm]

42. Oxalate:Formate antiporter (periplasm)
   Formate [cytosol] + Oxalate [periplasm] ⇌ Oxalate [cytosol] + Formate [periplasm]

43. Phosphatidate transport via ABC system (n-C12:0, periplasm)
   ATP [cytosol] + H2O [cytosol] + 1,2-didodecanoyl-sn-glycerol 3-phosphate [cytosol] → ADP [cytosol] + H+ [cytosol] + Phosphate [cytosol] + 1,2-didodecanoyl-sn-glycerol 3-phosphate [periplasm]
   Genes: WP_079510542.1 or WP_079513781.1

44. Phosphatidate transport via ABC system (n-C14:0, periplasm)
   ATP [cytosol] + H2O [cytosol] + 1,2-ditetradecanoyl-sn-glycerol 3-phosphate [cytosol] → ADP [cytosol] + H+ [cytosol] + Phosphate [cytosol] + 1,2-ditetradecanoyl-sn-glycerol 3-phosphate [periplasm]
   Genes: WP_079510542.1 or WP_079513781.1

45. Phosphatidate transport via ABC system (n-C14:1, periplasm)
   ATP [cytosol] + H2O [cytosol] + 1,2-ditetradec-7-enoyl-sn-glycerol 3-phosphate [cytosol] → ADP [cytosol] + H+ [cytosol] + Phosphate [cytosol] + 1,2-ditetradec-7-enoyl-sn-glycerol 3-phosphate [periplasm]
   Genes: WP_079510542.1 or WP_079513781.1

46. Phosphatidate transport via ABC system (n-C16:0, periplasm)
   ATP [cytosol] + H2O [cytosol] + 1,2-dihexadecanoyl-sn-glycerol 3-phosphate [cytosol] → ADP [cytosol] + H+ [cytosol] + Phosphate [cytosol] + 1,2-dihexadecanoyl-sn-glycerol 3-phosphate [periplasm]
   Genes: WP_079510542.1 or WP_079513781.1

47. Phosphatidate transport via ABC system (n-C16:1, periplasm)
   ATP [cytosol] + H2O [cytosol] + 1,2-dihexadec-9-enoyl-sn-glycerol 3-phosphate [cytosol] → ADP [cytosol] + H+ [cytosol] + Phosphate [cytosol] + 1,2-dihexadec-9-enoyl-sn-glycerol 3-phosphate [periplasm]
   Genes: WP_079510542.1 or WP_079513781.1

48. Phosphatidate transport via ABC system (n-C18:0, periplasm)
   ATP [cytosol] + H2O [cytosol] + 1,2-dioctadecanoyl-sn-glycerol 3-phosphate [cytosol] → ADP [cytosol] + H+ [cytosol] + Phosphate [cytosol] + 1,2-dioctadecanoyl-sn-glycerol 3-phosphate [periplasm]
   Genes: WP_079510542.1 or WP_079513781.1

49. Phosphatidate transport via ABC system (n-C18:1, periplasm)
   ATP [cytosol] + H2O [cytosol] + 1,2-dioctadec-11-enoyl-sn-glycerol 3-phosphate [cytosol] → ADP [cytosol] + H+ [cytosol] + Phosphate [cytosol] + 1,2-dioctadec-11-enoyl-sn-glycerol 3-phosphate [periplasm]
   Genes: WP_079510542.1 or WP_079513781.1

50. Phenylacetic acid transport via sodium symport MSF
   Sodium [periplasm] + Phenylacetic acid [periplasm] ⇌ Sodium [cytosol] + Phenylacetic acid [cytosol]

51. Phosphatidylethanolamine transport via ABC system (n-C12:0, periplasm)
   ATP [cytosol] + H2O [cytosol] + Phosphatidylethanolamine (didodecanoyl, n-C12:0) [cytosol] → ADP [cytosol] + H+ [cytosol] + Phosphate [cytosol] + Phosphatidylethanolamine (didodecanoyl, n-C12:0) [periplasm]
   Genes: WP_079510542.1 or WP_079511160.1 or WP_079513781.1

52. Phosphatidylethanolamine transport via ABC system (n-C14:0, periplasm)
   ATP [cytosol] + H2O [cytosol] + Phosphatidylethanolamine (ditetradecanoyl, n-C14:0) [cytosol] → ADP [cytosol] + H+ [cytosol] + Phosphate [cytosol] + Phosphatidylethanolamine (ditetradecanoyl, n-C14:0) [periplasm]
   Genes: WP_079510542.1 or WP_079513781.1

53. Phosphatidylethanolamine transport via ABC system (n-C14:1, periplasm)
   ATP [cytosol] + H2O [cytosol] + Phosphatidylethanolamine (ditetradec-7-enoyl, n-C14:1) [cytosol] → ADP [cytosol] + H+ [cytosol] + Phosphate [cytosol] + Phosphatidylethanolamine (ditetradec-7-enoyl, n-C14:1) [periplasm]
   Genes: WP_079510542.1 or WP_079513781.1

54. Phosphatidylethanolamine transport via ABC system (n-C16:0, periplasm)
   ATP [cytosol] + H2O [cytosol] + Phosphatidylethanolamine (dihexadecanoyl, n-C16:0) [cytosol] → ADP [cytosol] + H+ [cytosol] + Phosphate [cytosol] + Phosphatidylethanolamine (dihexadecanoyl, n-C16:0) [periplasm]
   Genes: WP_079510542.1 or WP_079511160.1 or WP_079513781.1

55. Phosphatidylethanolamine transport via ABC system (n-C16:1, periplasm)
   ATP [cytosol] + H2O [cytosol] + Phosphatidylethanolamine (dihexadec-9enoyl, n-C16:1) [cytosol] → ADP [cytosol] + H+ [cytosol] + Phosphate [cytosol] + Phosphatidylethanolamine (dihexadec-9enoyl, n-C16:1) [periplasm]
   Genes: WP_079510542.1 or WP_079511160.1 or WP_079513781.1

56. Phosphatidylethanolamine transport via ABC system (n-C18:0, periplasm)
   ATP [cytosol] + H2O [cytosol] + Phosphatidylethanolamine (dioctadecanoyl, n-C18:0) [cytosol] → ADP [cytosol] + H+ [cytosol] + Phosphate [cytosol] + Phosphatidylethanolamine (dioctadecanoyl, n-C18:0) [periplasm]
   Genes: WP_079510542.1 or WP_079511160.1 or WP_079513781.1

57. Phosphatidylethanolamine transport via ABC system (n-C18:1, periplasm)
   ATP [cytosol] + H2O [cytosol] + Phosphatidylethanolamine (dioctadec-11-enoyl, n-C18:1) [cytosol] → ADP [cytosol] + H+ [cytosol] + Phosphate [cytosol] + Phosphatidylethanolamine (dioctadec-11-enoyl, n-C18:1) [periplasm]
   Genes: WP_079510542.1 or WP_079511160.1 or WP_079513781.1

58. Phosphatidylglycerol transport via ABC system (n-C12:0, periplasm)
   ATP [cytosol] + H2O [cytosol] + Phosphatidylglycerol (didodecanoyl, n-C12:0) [cytosol] → ADP [cytosol] + H+ [cytosol] + Phosphate [cytosol] + Phosphatidylglycerol (didodecanoyl, n-C12:0) [periplasm]
   Genes: WP_079510542.1 or WP_079513781.1

59. Phosphatidylglycerol transport via ABC system (n-C14:0, periplasm)
   ATP [cytosol] + H2O [cytosol] + Phosphatidylglycerol (ditetradecanoyl, n-C14:0) [cytosol] → ADP [cytosol] + H+ [cytosol] + Phosphate [cytosol] + Phosphatidylglycerol (ditetradecanoyl, n-C14:0) [periplasm]
   Genes: WP_079510542.1 or WP_079513781.1

60. Phosphatidylglycerol transport via ABC system (n-C14:1, periplasm)
   ATP [cytosol] + H2O [cytosol] + Phosphatidylglycerol (ditetradec-7-enoyl, n-C14:1) [cytosol] → ADP [cytosol] + H+ [cytosol] + Phosphate [cytosol] + Phosphatidylglycerol (ditetradec-7-enoyl, n-C14:1) [periplasm]
   Genes: WP_079510542.1 or WP_079513781.1

61. Phosphatidylglycerol transport via ABC system (n-C16:0, periplasm)
   ATP [cytosol] + H2O [cytosol] + Phosphatidylglycerol (dihexadecanoyl, n-C16:0) [cytosol] → ADP [cytosol] + H+ [cytosol] + Phosphate [cytosol] + Phosphatidylglycerol (dihexadecanoyl, n-C16:0) [periplasm]
   Genes: WP_079510542.1 or WP_079513781.1

62. Phosphatidylglycerol transport via ABC system (n-C16:1, periplasm)
   ATP [cytosol] + H2O [cytosol] + Phosphatidylglycerol (dihexadec-9-enoyl, n-C16:1) [cytosol] → ADP [cytosol] + H+ [cytosol] + Phosphate [cytosol] + Phosphatidylglycerol (dihexadec-9-enoyl, n-C16:1) [periplasm]
   Genes: WP_079510542.1 or WP_079513781.1

63. Phosphatidylglycerol transport via ABC system (n-C18:0, periplasm)
   ATP [cytosol] + H2O [cytosol] + Phosphatidylglycerol (dioctadecanoyl, n-C18:0) [cytosol] → ADP [cytosol] + H+ [cytosol] + Phosphate [cytosol] + Phosphatidylglycerol (dioctadecanoyl, n-C18:0) [periplasm]
   Genes: WP_079510542.1 or WP_079513781.1

64. Phosphatidylglycerol transport via ABC system (n-C18:1, periplasm)
   ATP [cytosol] + H2O [cytosol] + Phosphatidylglycerol (dioctadec-11-enoyl, n-C18:1) [cytosol] → ADP [cytosol] + H+ [cytosol] + Phosphate [cytosol] + Phosphatidylglycerol (dioctadec-11-enoyl, n-C18:1) [periplasm]
   Genes: WP_079510542.1 or WP_079513781.1

65. Phosphatidylglycerophosphate transport via ABC system (n-C12:0, periplasm)
   ATP [cytosol] + H2O [cytosol] + Phosphatidylglycerophosphate (didodecanoyl, n-C12:0) [cytosol] → ADP [cytosol] + H+ [cytosol] + Phosphate [cytosol] + Phosphatidylglycerophosphate (didodecanoyl, n-C12:0) [periplasm]
   Genes: WP_079510542.1 or WP_079511160.1 or WP_079513781.1

66. Phosphatidylglycerophosphate transport via ABC system (n-C14:0, periplasm)
   ATP [cytosol] + H2O [cytosol] + Phosphatidylglycerophosphate (ditetradecanoyl, n-C14:0) [cytosol] → ADP [cytosol] + H+ [cytosol] + Phosphate [cytosol] + Phosphatidylglycerophosphate (ditetradecanoyl, n-C14:0) [periplasm]
   Genes: WP_079510542.1 or WP_079513781.1

67. Phosphatidylglycerophosphate transport via ABC system (n-C14:1, periplasm)
   ATP [cytosol] + H2O [cytosol] + Phosphatidylglycerophosphate (ditetradec-7-enoyl, n-C14:1) [cytosol] → ADP [cytosol] + H+ [cytosol] + Phosphate [cytosol] + Phosphatidylglycerophosphate (ditetradec-7-enoyl, n-C14:1) [periplasm]
   Genes: WP_079510542.1 or WP_079513781.1

68. Phosphatidylglycerophosphate transport via ABC system (n-C16:0, periplasm)
   ATP [cytosol] + H2O [cytosol] + Phosphatidylglycerophosphate (dihexadecanoyl, n-C16:0) [cytosol] → ADP [cytosol] + H+ [cytosol] + Phosphate [cytosol] + Phosphatidylglycerophosphate (dihexadecanoyl, n-C16:0) [periplasm]
   Genes: WP_079510542.1 or WP_079511160.1 or WP_079513781.1

69. Phosphatidylglycerophosphate transport via ABC system (n-C16:1, periplasm)
   ATP [cytosol] + H2O [cytosol] + Phosphatidylglycerophosphate (dihexadec-9-enoyl, n-C16:1) [cytosol] → ADP [cytosol] + H+ [cytosol] + Phosphate [cytosol] + Phosphatidylglycerophosphate (dihexadec-9-enoyl, n-C16:1) [periplasm]
   Genes: WP_079510542.1 or WP_079511160.1 or WP_079513781.1

70. Phosphatidylglycerophosphate transport via ABC system (n-C18:0, periplasm)
   ATP [cytosol] + H2O [cytosol] + Phosphatidylglycerophosphate (dioctadecanoyl, n-C18:0) [cytosol] → ADP [cytosol] + H+ [cytosol] + Phosphate [cytosol] + Phosphatidylglycerophosphate (dioctadecanoyl, n-C18:0) [periplasm]
   Genes: WP_079510542.1 or WP_079511160.1 or WP_079513781.1

71. Phosphatidylglycerophosphate transport via ABC system (n-C18:1, periplasm)
   ATP [cytosol] + H2O [cytosol] + Phosphatidylglycerophosphate (dioctadec-11-enoyl, n-C18:1) [cytosol] → ADP [cytosol] + H+ [cytosol] + Phosphate [cytosol] + Phosphatidylglycerophosphate (dioctadec-11-enoyl, n-C18:1) [periplasm]
   Genes: WP_079510542.1 or WP_079511160.1 or WP_079513781.1

72. Protoheme transport via ABC system (periplasm), EC 3.6.3.41
   ATP [cytosol] + H2O [cytosol] + Protoheme [cytosol] → ADP [cytosol] + H+ [cytosol] + Phosphate [cytosol] + Protoheme [periplasm]
   Genes: WP_079510519.1 and WP_079510854.1 and WP_079511099.1

73. Inorganic diphosphatase (one proton translocation) (periplasm), EC 3.6.1.1
   H2O [cytosol] + Diphosphate [cytosol] → 2 Phosphate [cytosol] + H+ [periplasm]
   Genes: WP_079513353.1

74. H+/Propionate symporter (periplasm)
   H+ [periplasm] + Propionate (n-C3:0) [periplasm] → H+ [cytosol] + Propionate (n-C3:0) [cytosol]
   Genes: WP_079512161.1

75. Na+/Propionate symporter (periplasm)
   Sodium [periplasm] + Propionate (n-C3:0) [periplasm] → Sodium [cytosol] + Propionate (n-C3:0) [cytosol]
   Genes: WP_079511454.1 or WP_079512161.1

76. L-Prolinylglycine (Pro-Gly) transport via ABC system (periplasm)
   ATP [cytosol] + H2O [cytosol] + L-Prolinylglycine [periplasm] → ADP [cytosol] + H+ [cytosol] + Phosphate [cytosol] + L-Prolinylglycine [cytosol]

77. Na+/Proline-L symporter (periplasm)
   Sodium [periplasm] + L-Proline [periplasm] → Sodium [cytosol] + L-Proline [cytosol]
   Genes: WP_079511454.1

78. Pyruvate reversible transport via proton symport (periplasm)
   H+ [periplasm] + Pyruvate [periplasm] ⇌ H+ [cytosol] + Pyruvate [cytosol]
   Genes: WP_079512161.1

79. Pyruvate transport via sodium symport
   Sodium [periplasm] + Pyruvate [periplasm] → Sodium [cytosol] + Pyruvate [cytosol]
   Genes: WP_079512161.1

80. Salmochelin S4 transport via ABC system periplasm
   ATP [cytosol] + H2O [cytosol] + Salmochelin-S4 [cytosol] → ADP [cytosol] + H+ [cytosol] + Phosphate [cytosol] + Salmochelin-S4 [periplasm]
   Genes: WP_079511219.1

81. Taurine transport via ABC system (periplasm), EC 3.6.3.36
   ATP [cytosol] + H2O [cytosol] + Taurine [periplasm] → ADP [cytosol] + H+ [cytosol] + Phosphate [cytosol] + Taurine [cytosol]

82. UHBZ1t LPAREN pp RPAREN
   H+ [periplasm] + 4-Hydroxybenzoate [periplasm] ⇌ 4-Hydroxybenzoate [cytosol] + H+ [cytosol]

83. L-valine reversible transport via proton symport (periplasm)
   H+ [periplasm] + L-Valine [periplasm] ⇌ H+ [cytosol] + L-Valine [cytosol]
   Genes: WP_079512365.1

84. D-xylose transport in via proton symport (periplasm)
   H+ [periplasm] + D-Xylose [periplasm] → H+ [cytosol] + D-Xylose [cytosol]
   Genes: WP_079511402.1

85. L-xylulose transport in via proton symport (periplasm)
   H+ [periplasm] + L-Xylulose [periplasm] → H+ [cytosol] + L-Xylulose [cytosol]

86. L-arabinose transport via proton symport (periplasm)
   L-Arabinose [periplasm] + H+ [periplasm] ⇌ L-Arabinose [cytosol] + H+ [cytosol]

87. L-arabinose transport via proton antiport (periplasm)
   L-Arabinose [cytosol] + H+ [periplasm] → H+ [cytosol] + L-Arabinose [periplasm]
   Genes: WP_079513176.1

88. Arsenate reversible transport via symport (periplasm)
   H+ [periplasm] + Arsenate [periplasm] ⇌ Arsenate [cytosol] + H+ [cytosol]

89. Arsenate transporter via sodium antiport (periplasm)
   Arsenate [cytosol] + Sodium [periplasm] → Sodium [cytosol] + Arsenate [periplasm]
   Genes: WP_079511988.1

90. Indole transport via proton symport, irreversible (periplasm)
   H+ [cytosol] + Indole [cytosol] → H+ [periplasm] + Indole [periplasm]
   Genes: WP_079511379.1 or WP_079511384.1 or (WP_079511379.1 and WP_079511380.1)

91. Indole transport via proton symport, reversible (periplasm)
   H+ [periplasm] + Indole [periplasm] ⇌ H+ [cytosol] + Indole [cytosol]

92. Melibiose transport in via symport (periplasm)
   H+ [periplasm] + Melibiose [periplasm] → H+ [cytosol] + Melibiose [cytosol]

93. Melibiose transport in via antiport (periplasm)
   Melibiose [cytosol] + H+ [periplasm] → H+ [cytosol] + Melibiose [periplasm]
   Genes: WP_079513176.1

Genes: WP_079512161.1, WP_079510743.1, WP_079511151.1, WP_079513176.1, WP_079511988.1, WP_079513513.1, WP_079510695.1, WP_079510563.1, WP_079511138.1, WP_079514388.1, WP_079510599.1, WP_079511436.1, WP_079512741.1, WP_079512365.1, WP_079511379.1, WP_079511384.1, WP_079511380.1, WP_079511144.1, WP_079510542.1, WP_079513781.1, WP_079514065.1, WP_079510866.1, WP_079511160.1, WP_079510519.1, WP_079510854.1, WP_079511099.1, WP_079513353.1, WP_079511454.1, WP_079511219.1, WP_079511402.1

Subsystem: Transport, Inner Membrane